Biosynthesis of unsaturated fatty acids - Corynebacterium occultum
KEGG pathway cok01040
Organism: Corynebacterium occultum (Prokaryotes > Bacteria > Actinomycetota > Corynebacterium)
Derived from the reference map by orthology, which does not show that the pathway is active here.
Class: Metabolism > Lipid metabolism

Reactions:
- Palmitoyl-CoA => Hexadecanoic acid. Palmitoyl-CoA + H2O <=> CoA + Hexadecanoic acid (R01274, EC 3.1.2.20). Catalysed by acyl-CoA thioesterase II: tesB (COCCU_08105).
- Links Stearoyl-CoA and Oleoyl-CoA. Stearoyl-CoA + NADPH + H+ + Oxygen <=> Oleoyl-CoA + NADP+ + 2 H2O (R12048, EC 1.14.19.-). Catalysed by NADPH-dependent stearoyl-CoA 9-desaturase: desA2 (COCCU_03430); stearoyl-CoA 9-desaturase NADPH oxidoreductase: COCCU_03425.
